A KEGG organism pathway
Organism: Trichoderma asperellum (Eukaryotes > Fungi > Ascomycetes > Sordariomycetes)
Derived from the reference map by orthology, which does not show that the pathway is active here.

## Reactions
* Acetyl phosphate <=> Acetate. ATP + Acetate <=> ADP + Acetyl phosphate (R00315, EC 2.7.2.1). Catalysed by acetate kinase: TrAFT101_003415 (36607259).
* L-Cysteine => 3-Sulfino-L-alanine. L-Cysteine + Oxygen <=> 3-Sulfino-L-alanine (R00893, EC 1.13.11.20). Catalysed by cysteine dioxygenase: TrAFT101_001101 (36615866).
* L-Cysteate => Taurine. L-Cysteate <=> Taurine + CO2 (R01682, EC 4.1.1.15). Catalysed by glutamate decarboxylase: TrAFT101_002994 (36607659), TrAFT101_004818 (36618262).
* L-Glutamate => 2-Oxoglutarate. L-Glutamate + NAD+ + H2O <=> 2-Oxoglutarate + Ammonia + NADH + H+ (R00243, EC 1.4.1.2). Catalysed by glutamate dehydrogenase: GDH1 (36609136).
* Taurine => 5-L-Glutamyl-taurine. (5-L-Glutamyl)-peptide + Taurine <=> Peptide + 5-L-Glutamyl-taurine (R01687, EC 2.3.2.2). Catalysed by gamma-glutamyltranspeptidase / glutathione hydrolase: TrAFT101_007360 (36610419), TrAFT101_004465 (36611370), TrAFT101_006286 (36616584), TrAFT101_009382 (36619152).
* 3-Sulfino-L-alanine => Hypotaurine. 3-Sulfino-L-alanine <=> Hypotaurine + CO2 (R02466, EC 4.1.1.15). Catalysed by glutamate decarboxylase: TrAFT101_002994, TrAFT101_004818.
* Hypotaurine => Taurine. Hypotaurine + NADPH + H+ + Oxygen <=> Taurine + NADP+ + H2O (R12959, EC 1.8.1.-). Catalysed by dimethylaniline monooxygenase (N-oxide forming) / hypotaurine monooxygenase: TrAFT101_000638 (36610008), TrAFT101_002731 (36610656), TrAFT101_011935 (36611006).

The pathway described above: Taurine and hypotaurine metabolism - Trichoderma asperellum
KEGG pathway tasp00430
Class: Metabolism > Metabolism of other amino acids
